Organism: Callithrix jacchus

Receptors in cell-cell communication lists:
- ADGRB1: listed by ConnectomeDB2025; inferred from the human pair; PMID 30477585, 34758294
- BAI3: listed by ConnectomeDB2025; inferred from the human pair; PMID 34758294

Ligand: RTN4RL2